One subsystem of 1870995.7 (emmamglass/ProbioticsAndWomensHealth), a genome-scale metabolic model of Actinotignum timonense: 3 reactions and 2 genes.
The model file names no subsystems; reactions are grouped by the subsystem or pathway that their identifiers have in BiGG, VMH, KEGG or MetaCyc, so a group may be only a fragment of its pathway.
The model names genes by KEGG entries, such as asg:FB03_00235. These are probably homologs, not this organism's own genes.

1. Cytosol Aminopeptidase, EC 3.4.11.1, 3.4.11.2, 3.4.11.23
   R-S-Cysteinylglycine + H2O ⇌ Glycine + R-S-Alanine  (cytosol)
   Genes: asg:FB03_00235

2. L-cysteinylglycine dipeptidase, EC 3.4.11.1, 3.4.11.2, 3.4.11.23
   Cys-Gly + H2O ⇌ Glycine + L-Cysteine  (cytosol)
   Genes: asg:FB03_00235

3. S-adenosylmethioninamine:cadaverine 3-aminopropyltransferase, EC 2.5.1.16
   Cadaverine + S-Adenosylmethioninamine ⇌ Aminopropylcadaverine + H+ + 5-Methylthioadenosine  (cytosol)
   Genes: pig:EGT29_20385

Subsystem: Glutathione metabolism